A KEGG organism pathway
Organism: Proteus terrae subsp. cibarius (Prokaryotes > Bacteria > Enterobacteria > Proteus)
Genes are placed on KEGG's reference pathway by orthology. The organism may not use every step.

## Reaction sequence 1
1) 5-Phospho-alpha-D-ribose 1-diphosphate <=> 1-(5-Phospho-D-ribosyl)-ATP. 1-(5-Phospho-D-ribosyl)-ATP + Diphosphate <=> ATP + 5-Phospho-alpha-D-ribose 1-diphosphate (R01071, EC 2.4.2.17). Catalysed by ATP phosphoribosyltransferase: hisG (F9282_05560).
2) 1-(5-Phospho-D-ribosyl)-ATP => Phosphoribosyl-AMP. 1-(5-Phospho-D-ribosyl)-ATP + H2O <=> Phosphoribosyl-AMP + Diphosphate (R04035, EC 3.6.1.31). Catalysed by phosphoribosyl-AMP cyclohydrolase / phosphoribosyl-ATP pyrophosphohydrolase: F9282_05525.
3) Phosphoribosyl-AMP => 5-(5-Phospho-D-ribosylaminoformimino)-1-(5-phosphoribosyl)-imidazole-4-carboxamide. Phosphoribosyl-AMP + H2O <=> 5-(5-Phospho-D-ribosylaminoformimino)-1-(5-phosphoribosyl)-imidazole-4-carboxamide (R04037, EC 3.5.4.19). Catalysed by phosphoribosyl-AMP cyclohydrolase / phosphoribosyl-ATP pyrophosphohydrolase: F9282_05525.
4) 5-(5-Phospho-D-ribosylaminoformimino)-1-(5-phosphoribosyl)-imidazole-4-carboxamide <=> N-(5'-Phospho-D-1'-ribulosylformimino)-5-amino-1-(5''-phospho-D-ribosyl)-4-imidazolecarboxamide (R04640, EC 5.3.1.16). Catalysed by phosphoribosylformimino-5-aminoimidazole carboxamide ribotide isomerase: hisA (F9282_05535).
5) N-(5'-Phospho-D-1'-ribulosylformimino)-5-amino-1-(5''-phospho-D-ribosyl)-4-imidazolecarboxamide => D-erythro-1-(Imidazol-4-yl)glycerol 3-phosphate. N-(5'-Phospho-D-1'-ribulosylformimino)-5-amino-1-(5''-phospho-D-ribosyl)-4-imidazolecarboxamide + L-Glutamine <=> D-erythro-1-(Imidazol-4-yl)glycerol 3-phosphate + 1-(5'-Phosphoribosyl)-5-amino-4-imidazolecarboxamide + L-Glutamate (R04558, EC 4.3.2.10). Catalysed by imidazole glycerol-phosphate synthase subunit HisF: hisF (F9282_05530); imidazole glycerol-phosphate synthase subunit HisH: hisH (F9282_05540).
6) D-erythro-1-(Imidazol-4-yl)glycerol 3-phosphate => 3-(Imidazol-4-yl)-2-oxopropyl phosphate. D-erythro-1-(Imidazol-4-yl)glycerol 3-phosphate <=> 3-(Imidazol-4-yl)-2-oxopropyl phosphate + H2O (R03457, EC 4.2.1.19). Catalysed by imidazoleglycerol-phosphate dehydratase / histidinol-phosphatase: hisB (F9282_05545).
7) 3-(Imidazol-4-yl)-2-oxopropyl phosphate <=> L-Histidinol phosphate. L-Histidinol phosphate + 2-Oxoglutarate <=> 3-(Imidazol-4-yl)-2-oxopropyl phosphate + L-Glutamate (R03243, EC 2.6.1.9). Catalysed by histidinol-phosphate aminotransferase: hisC (F9282_05550), F9282_10540.
8) L-Histidinol phosphate => L-Histidinol. L-Histidinol phosphate + H2O <=> L-Histidinol + Orthophosphate (R03013, EC 3.1.3.15). Catalysed by imidazoleglycerol-phosphate dehydratase / histidinol-phosphatase: hisB.
9) L-Histidinol => L-Histidinal. L-Histidinol + NAD+ <=> L-Histidinal + NADH + H+ (R03012, EC 1.1.1.23). Catalysed by histidinol dehydrogenase: hisD (F9282_05555).
10) L-Histidinal => L-Histidine. L-Histidinal + H2O + NAD+ <=> L-Histidine + NADH + H+ (R01163, EC 1.1.1.23). Catalysed by histidinol dehydrogenase: hisD.

## Further reactions
  Imidazole-4-acetaldehyde => Imidazole-4-acetate. Imidazole-4-acetaldehyde + NAD+ + H2O <=> Imidazole-4-acetate + NADH + H+ (R04065, EC 1.2.1.3). Catalysed by aldehyde dehydrogenase (NAD+): F9282_14030.

Name of this pathway: Histidine metabolism - Proteus terrae subsp. cibarius
KEGG pathway pcib00340
Class: Metabolism > Amino acid metabolism

## Modules complete in this genome
  Histidine biosynthesis, PRPP => histidine (M00026)
